Organism: Homo sapiens

Predicted complexes listed under this subunit:
1. [this subunit], TAF15 [hu.MAP2]
2. [this subunit], PPIL4, NSRP1 [hu.MAP3]
3. MFAP1, [this subunit], PRPF38A [hu.MAP3]
4. [this subunit], ELAVL1, TAF15, STRBP [hu.MAP2]
5. [this subunit], TAF15, RBMXL1, APOBEC3B [hu.MAP]
6. [this subunit], RBM3, ZNF638, RBM12B, KLF13 [hu.MAP3]
7. HNRNPCL1, TOP3B, RO60, [this subunit], ELAVL2, ELAVL3, RBMS2, ELAVL1, SUGP2, PUM2, TAF15, DAZL, RBMXL1, APOBEC3B, IGF2BP2 [hu.MAP2]

Subunit: RBM6